RNA polymerase in Nitrosomonas europaea ATCC 19718

Genome GCF_000009145.1 (Betaproteobacteria); 8 of 16 orthologous groups present.

- RpoA, DNA-directed RNA polymerase, alpha subunit/40 kD subunit (COG0202): ALW85_RS02245 (WP_011111061.1, 336 aa)
- RpoB, DNA-directed RNA polymerase, beta subunit/140 kD subunit (COG0085): ALW85_RS10655 (WP_011112559.1, 1357 aa)
- RpoC, DNA-directed RNA polymerase, beta' subunit/160 kD subunit (COG0086): ALW85_RS10650 (WP_011112558.1, 1404 aa)
- RpoD, DNA-directed RNA polymerase, sigma subunit (sigma70/sigma32) (COG0568): ALW85_RS01185 (WP_234989038.1, 619 aa), ALW85_RS03075 (WP_011111210.1, 280 aa)
- RpoE, DNA-directed RNA polymerase specialized sigma subunit, sigma24 family (COG1595): ALW85_RS00685 (WP_041356291.1, 169 aa), ALW85_RS02815 (WP_050731297.1, 181 aa), ALW85_RS02855 (WP_011111171.1, 166 aa), ALW85_RS02890 (WP_234989017.1, 177 aa), ALW85_RS02925 (WP_041356469.1, 167 aa), ALW85_RS02940 (WP_011111187.1, 219 aa), ALW85_RS04285 (WP_011111429.1, 169 aa), ALW85_RS04800 (WP_041356590.1, 191 aa), ALW85_RS05115 (WP_011111589.1, 167 aa), ALW85_RS05425 (WP_011111646.1, 157 aa), ALW85_RS05575 (WP_011111671.1, 178 aa), ALW85_RS05610 (WP_011111678.1, 172 aa), ALW85_RS05645 (WP_011111685.1, 170 aa), ALW85_RS05700 (WP_011111693.1, 171 aa), ALW85_RS05715 (WP_011111696.1, 167 aa), ALW85_RS05720 (WP_011111698.1, 169 aa), ALW85_RS06185 (WP_011111781.1, 175 aa), ALW85_RS06325 (WP_011111805.1, 170 aa), ALW85_RS08440 (WP_011112181.1, 186 aa), ALW85_RS10370 (WP_011112519.1, 179 aa), ALW85_RS11165 (WP_011112638.1, 169 aa), ALW85_RS12155 (WP_011112815.1, 200 aa), ALW85_RS12695 (WP_244855605.1, 189 aa), ALW85_RS12965 (WP_143023761.1, 179 aa)
- RpoN, DNA-directed RNA polymerase specialized sigma subunit, sigma54 homolog (COG1508): ALW85_RS00360 (WP_011110714.1, 487 aa)
- RpoZ, DNA-directed RNA polymerase, subunit K/omega (COG1758): ALW85_RS11785 (WP_011112746.1, 67 aa)
- FliA, DNA-directed RNA polymerase specialized sigma subunit (COG1191): ALW85_RS12990 (WP_011112950.1, 236 aa)
Not found in this genome: RpoE (COG3343), RpoEps (COG5503), RpoF (COG1460), RPB5 (COG2012), RPB7 (COG1095), RPB9 (COG1594), RPB11 (COG1761), RPC10 (COG1996)
